Organism: Staphylococcus argensis. Proteins placed by automatic annotation (unreviewed entries).

Other members. Genes: CD039_06360 (A0A2K4FCV4)

Pathway: sucrose metabolism (glycan biosynthesis) in Staphylococcus argensis.
